Organism: Zea mays
Source: MapMan bin assignment (MapMan store resource 537)

Auxin efflux transporter (14):
LOC100191787 LOC100273056 LOC100281763 LOC100285745 LOC100381964 LOC100383548 LOC103627718 LOC103636620 LOC103637824 LOC103638021 LOC103642846 LOC103654258 LOC109942375 Zm00001d016302

Auxin transporter (11):
Zm00001d007109, LOC103642618, Zm00001d032590, Zm00001d021413, LOC103651075, LOC103649399, LOC103632939, LOC103651851, Zm00001d025364, LOC100281987, Zm00001d020488

MapMan bin: Solute transport > carrier-mediated transport > BART superfamily > AEC family
Identifier: 24.2.5.2
Parent bin: Solute transport > carrier-mediated transport > BART superfamily
Child terms with annotated genes: Solute transport > carrier-mediated transport > BART superfamily > AEC family > auxin efflux transporter (PIN) (14); Solute transport > carrier-mediated transport > BART superfamily > AEC family > auxin transporter (PILS) (11)
